Thiamine diphosphate biosynthesis in Oryzias sinensis

Class: Cofactor biosynthesis. Proteins placed by automatic annotation (unreviewed entries).

Sub-pathway: thiamine diphosphate from thiamine
Step 1 of 1. Genes: ENSOSIG00000019862.1 (A0A8C7ZBM1)
  thiamine + UTP = thiamine diphosphate + UMP + H(+) [RHEA:79423]
